One subsystem of EMBL GEMs Tepidibacter thalassicus DSM 15285, a genome-scale metabolic model of Tepidibacter thalassicus DSM 15285: 15 reactions and 20 genes.
The model file names no subsystems; reactions are grouped by the subsystem or pathway that their identifiers have in BiGG, VMH, KEGG or MetaCyc, so a group may be only a fragment of its pathway.

- D-Erythrose 4-phosphate + H2O + Phosphoenolpyruvate -> 2-Dehydro-3-deoxy-D-arabino-heptonate 7-phosphate + Phosphate in the cytosol. 3-deoxy-D-arabino-heptulosonate 7-phosphate synthetase (EC 2.5.1.54), encoded by WP_072723165.1.
- 2-Dehydro-3-deoxy-D-arabino-heptonate 7-phosphate -> 3-Dehydroquinate + Phosphate in the cytosol. 3-dehydroquinate synthase (EC 4.2.3.4), encoded by WP_072724083.1.
- 3-Dehydroquinate -> 3-Dehydroshikimate + H2O in the cytosol. 3-dehydroquinate dehydratase, irreversible (EC 4.2.1.10), encoded by WP_072723737.1.
- 3-Dehydroshikimate + H+ + Nicotinamide adenine dinucleotide phosphate - reduced <-> Nicotinamide adenine dinucleotide phosphate + Shikimate in the cytosol. Shikimate dehydrogenase (EC 1.1.1.282), encoded by WP_072723752.1.
- ATP + Shikimate -> ADP + H+ + Shikimate 5-phosphate in the cytosol. Shikimate kinase (EC 2.7.1.71), encoded by WP_072723739.1.
- Phosphoenolpyruvate + Shikimate 5-phosphate <-> 5-O-(1-Carboxyvinyl)-3-phosphoshikimate + Phosphate in the cytosol. 3-phosphoshikimate 1-carboxyvinyltransferase (EC 2.5.1.19), encoded by WP_072724081.1.
- 5-O-(1-Carboxyvinyl)-3-phosphoshikimate -> Chorismate + Phosphate in the cytosol. Chorismate synthase (EC 4.2.3.5), encoded by WP_072724085.1.
- Chorismate -> Prephenate in the cytosol. Chorismate mutase (EC 5.4.99.5), encoded by WP_072723165.1 or WP_072726321.1.
- H+ + Prephenate -> CO2 + H2O + Phenylpyruvate in the cytosol. Prephenate dehydratase (EC 4.2.1.91), no gene assigned.
- Coenzyme A + Phenylpyruvate + Ferredoxin (oxidized form 4:2) <-> CO2 + H+ + Phenylacetyl-CoA + Ferredoxin (reduced form 4:2) in the cytosol. Indolepyruvate ferredoxin oxidoreductase (phenylpyvurate), encoded by (WP_072724411.1 and WP_072724413.1) or (WP_072724525.1 and WP_072724527.1 and WP_072724529.1 and WP_072724531.1).
- 3-(4-Hydroxyphenyl)pyruvate + Coenzyme A + Ferredoxin (oxidized form 4:2) <-> CO2 + H+ + 4 Hydroxyphenylacetyl CoA C29H42N7O18P3S + Ferredoxin (reduced form 4:2) in the cytosol. Indolepyruvate ferredoxin oxidoreductase (hydroxyphenylpyvurate), encoded by (WP_072724411.1 and WP_072724413.1) or (WP_072724525.1 and WP_072724527.1 and WP_072724529.1 and WP_072724531.1).
- 2-Oxoglutarate + L-Phenylalanine <-> L-Glutamate + Phenylpyruvate in the cytosol. Phenylalanine transaminase (EC 2.6.1.9), encoded by WP_072724409.1 or WP_072724962.1 or WP_072725276.1 or WP_072726154.1 or WP_072726357.1.
- 2-Oxoglutarate + L-Tyrosine <-> 3-(4-Hydroxyphenyl)pyruvate + L-Glutamate in the cytosol. Tyrosine transaminase (EC 2.6.1.1, 2.6.1.5, 2.6.1.57), encoded by WP_072724409.1 or WP_072724962.1 or WP_072726154.1 or WP_072726357.1.
- H2O + L-Tryptophan <-> Indole + Ammonium + Pyruvate in the cytosol. Tryptophanase (L-tryptophan) (EC 4.1.99.1), no gene assigned.
- Indole + L-Serine -> H2O + L-Tryptophan in the cytosol. Tryptophan synthase (indole) (EC 4.2.1.20), encoded by WP_072724188.1.

Subsystem: Tyrosine, Tryptophan, and Phenylalanine Metabolism